Molybdopterin biosynthesis in Maribius THAF1

Genome GCF_009363795.1 (Alphaproteobacteria); 12 of 12 orthologous groups present.

- ModA, ABC-type molybdate transport system, periplasmic component (COG0725): FIU81_RS03185 (WP_124111499.1, 247 aa)
- ModB, ABC-type molybdate transport system, permease component (COG4149): FIU81_RS03190 (WP_124111537.1, 230 aa)
- ModC, ABC-type molybdate transport system, ATPase component (COG4148): FIU81_RS03195 (WP_124111500.1, 360 aa)
- MoaA, GTP 3',8-cyclase MoaA (COG2896; EC 4.1.99.22): FIU81_RS09410 (WP_124111787.1, 334 aa)
- MoaC, Molybdenum cofactor biosynthesis enzyme MoaC (COG0315; EC 4.6.1.17): FIU81_RS05930 (WP_124112647.1, 158 aa)
- MoaE, Molybdopterin synthase catalytic subunit MoaE (COG0314; EC 2.8.1.12): FIU81_RS00440 (WP_124109972.1, 153 aa)
- MoaD, Molybdopterin synthase sulfur carrier subunit MoaD (COG1977; EC 2.8.1.12): FIU81_RS00435 (WP_124110737.1, 81 aa)
- MobA, Molybdopterin-guanine dinucleotide biosynthesis protein A (COG0746; EC 2.7.7.77): FIU81_RS13870 (WP_124110501.1, 202 aa)
- MobB, Molybdopterin-guanine dinucleotide biosynthesis adapter protein (COG1763): FIU81_RS13865 (WP_124110503.1, 164 aa)
- ThiF, Molybdopterin biosynthesis adenylyltransferase (COG0476; EC 2.7.7.80): FIU81_RS04285 (WP_124112043.1, 341 aa)
- MoeA, Molybdopterin Mo-transferase (COG0303; EC 2.10.1.1): FIU81_RS05085 (WP_124112411.1, 328 aa), FIU81_RS05925 (WP_124112646.1, 388 aa), FIU81_RS13860 (WP_124110505.1, 713 aa)
- MoaB, Molybdopterin adenylyltransferase MoaB/MogA (COG0521; EC 2.7.7.75): FIU81_RS14765 (WP_124110320.1, 180 aa)
